Aromatic Acid Breakdown in Marinobacterium litorale DSM 23545
Subsystem of EMBL GEMs Marinobacterium litorale DSM 23545, a genome-scale metabolic model of Marinobacterium litorale DSM 23545. It holds 3 reactions and 2 genes.
The model file names no subsystems; reactions are grouped by the subsystem or pathway that their identifiers have in BiGG, VMH, KEGG or MetaCyc, so a group may be only a fragment of its pathway.

1. HPA permease (3HOXPACt2pp)
   H+ [periplasm] + 3 Hydroxyphenylacetic acid [periplasm] => H+ [cytosol] + 3 Hydroxyphenylacetic acid [cytosol]
   Genes: WP_084404069.1

2. HPA monooxygenase (3HPAOX), EC 1.14.14.9
   H+ + Nicotinamide adenine dinucleotide - reduced + O2 + 3 Hydroxyphenylacetic acid => H2O + Nicotinamide adenine dinucleotide + 3-4-Dihydroxyphenylacetate  (cytosol)

3. Phenylacetic acid transport via outer membrane porin (PACt1)
   Phenylacetic acid [extracellular space] <=> Phenylacetic acid [periplasm]
   Genes: WP_027853929.1

Genes: WP_084404069.1, WP_027853929.1